One subsystem of AGORA2 Alistipes shahii ERR2221376, a genome-scale metabolic model of Alistipes shahii ERR2221376, version 2.01: 41 reactions and 24 genes.

1. Adenylate Kinase, EC 2.7.4.3
   AMP + ATP <=> 2 ADP  (cytosol)
   Genes: ERR2221376.contigs.RAST.CDS.1494

2. adenylate kinase (Inorganic triphosphate), EC 2.7.4.3
   AMP + triphosphate(5-) <=> ADP + Diphosphate  (cytosol)
   Genes: ERR2221376.contigs.RAST.CDS.1494

3. ADPribose Diphosphatase, EC 3.6.1.13
   ADPribose + H2O => AMP + 2 H+ + alpha-D-Ribose 5-phosphate  (cytosol)
   Genes: ERR2221376.contigs.RAST.CDS.113

4. Adenylosuccinate Synthase, EC 6.3.4.4
   L-aspartate + GTP + IMP => N6-(1,2-Dicarboxyethyl)-AMP + GDP + 2 H+ + phosphate  (cytosol)
   Genes: ERR2221376.contigs.RAST.CDS.1354

5. 3, 5-Bisphosphate Nucleotidase, EC 3.1.3.7, 3.1.3.97
   H2O + adenosine 3,5-bismonophosphate(4-) => AMP + phosphate  (cytosol)
   Genes: ERR2221376.contigs.RAST.CDS.490

6. ATPcytidine 5-Phosphotransferase, EC 2.7.1.213, 2.7.1.48
   ATP + Cytidine => ADP + CMP + H+  (cytosol)
   Genes: ERR2221376.contigs.RAST.CDS.3491 or ERR2221376.contigs.RAST.CDS.1483

7. cytidine kinase (GTP), EC 2.7.1.213, 2.7.1.48
   Cytidine + GTP => CMP + GDP + H+  (cytosol)
   Genes: ERR2221376.contigs.RAST.CDS.3491 or ERR2221376.contigs.RAST.CDS.1483

8. ITPcytidine 5-phosphotransferase, EC 2.7.4.14
   Cytidine + ITP(3-) => CMP + H+ + IDP(3-)  (cytosol)
   Genes: ERR2221376.contigs.RAST.CDS.632 or ERR2221376.contigs.RAST.CDS.1747

9. Cytidylate Kinase (CMP), EC 2.7.4.14, 2.7.4.25
   ATP + CMP <=> ADP + CDP  (cytosol)
   Genes: ERR2221376.contigs.RAST.CDS.1747 or ERR2221376.contigs.RAST.CDS.632

10. Cytidylate Kinase (dCMP), EC 2.7.4.13, 2.7.4.14, 2.7.4.25
   ATP + dCMP <=> ADP + dCDP  (cytosol)
   Genes: ERR2221376.contigs.RAST.CDS.1747 or ERR2221376.contigs.RAST.CDS.632

11. Deoxyuridine Kinase (ATP:Deoxyuridine), EC 2.7.1.145, 2.7.1.21
   ATP + Deoxyuridine => ADP + dUMP + H+  (cytosol)
   Genes: ERR2221376.contigs.RAST.CDS.3215

12. Thymidylate Synthase, EC 2.1.1.45
   dUMP + 5,10-Methylenetetrahydrofolate => 7,8-Dihydrofolate + dTMP  (cytosol)
   Genes: ERR2221376.contigs.RAST.CDS.2070

13. DTMP Kinase, EC 2.7.4.12, 2.7.4.13, 2.7.4.9
   ATP + dTMP => ADP + dTDP  (cytosol)
   Genes: ERR2221376.contigs.RAST.CDS.1413

14. Nucleoside-Diphosphate Kinase (ATP:dTDP), EC 2.7.4.6
   ATP + dTDP <=> ADP + dTTP  (cytosol)

15. Deoxyuridine Phosphorylase, EC 2.4.2.1, 2.4.2.2, 2.4.2.3, 2.4.2.4
   Deoxyuridine + phosphate <=> 2-Deoxy-D-ribose 1-phosphate + uracil  (cytosol)
   Genes: ERR2221376.contigs.RAST.CDS.3527 or ERR2221376.contigs.RAST.CDS.1644

16. IMP Dehydrogenase, EC 1.1.1.205
   H2O + IMP + NAD+ => H+ + NADH + Xanthosine 5-phosphate  (cytosol)
   Genes: ERR2221376.contigs.RAST.CDS.1437

17. GMP Synthase, EC 6.3.5.2
   ATP + L-glutamine + H2O + Xanthosine 5-phosphate => AMP + L-glutamate + GMP + 2 H+ + Diphosphate  (cytosol)
   Genes: ERR2221376.contigs.RAST.CDS.1435

18. Guanylate Kinase (GMP:ATP), EC 2.7.4.8
   ATP + GMP <=> ADP + GDP  (cytosol)
   Genes: ERR2221376.contigs.RAST.CDS.1242 or ERR2221376.contigs.RAST.CDS.2938

19. guanylate kinase (GMPdATP), EC 2.7.4.8
   dATP + GMP <=> dADP + GDP  (cytosol)
   Genes: ERR2221376.contigs.RAST.CDS.2938 or ERR2221376.contigs.RAST.CDS.1242

20. ATP:AMP Phosphotransferase Ec:2.7.4.11
   ATP + dAMP(2-) <=> ADP + dADP  (cytosol)
   Genes: ERR2221376.contigs.RAST.CDS.1494

21. 5-Nucleotidase (GMP), EC 3.1.3.5
   GMP + H2O => Guanosine + phosphate  (cytosol)
   Genes: ERR2221376.contigs.RAST.CDS.1484

22. 5-Nucleotidase (XMP), EC 3.1.3.5
   H2O + Xanthosine 5-phosphate => phosphate + xanthosine  (cytosol)
   Genes: ERR2221376.contigs.RAST.CDS.1484

23. Purine-Nucleoside Phosphorylase (Xanthosine), EC 2.4.2.-, 2.4.2.1
   phosphate + xanthosine <=> alpha-D-Ribose 1-phosphate + Xanthine  (cytosol)
   Genes: ERR2221376.contigs.RAST.CDS.1644 or ERR2221376.contigs.RAST.CDS.3527

24. Purine-Nucleoside Phosphorylase (Adenosine), EC 2.4.2.1
   Adenosine + phosphate <=> Adenine + alpha-D-Ribose 1-phosphate  (cytosol)
   Genes: ERR2221376.contigs.RAST.CDS.1644 or ERR2221376.contigs.RAST.CDS.3527

25. Nucleoside-Diphosphate Kinase (ATP:GDP), EC 2.7.4.6
   ATP + GDP <=> ADP + GTP  (cytosol)

26. Nucleoside-Diphosphate Kinase (ATP:UDP), EC 2.7.4.6
   ATP + UDP <=> ADP + UTP  (cytosol)

27. CTP Synthase (NH3), EC 6.3.4.2
   ATP + Ammonium + UTP => ADP + CTP + 2 H+ + phosphate  (cytosol)
   Genes: ERR2221376.contigs.RAST.CDS.436

28. ribonucleoside-triphosphate reductase (CTP), EC 1.17.4.2
   CTP + Reduced thioredoxin => dCTP + H2O + Oxidized thioredoxin  (cytosol)
   Genes: ERR2221376.contigs.RAST.CDS.2037 or ERR2221376.contigs.RAST.CDS.3605

29. UTPcytidine 5-phosphotransferase, EC 2.7.1.48
   Cytidine + UTP => CMP + H+ + UDP  (cytosol)
   Genes: ERR2221376.contigs.RAST.CDS.3491 or ERR2221376.contigs.RAST.CDS.1483

30. ribonucleoside-triphosphate reductase (UTP), EC 1.17.4.2
   Reduced thioredoxin + UTP => dUTP + H2O + Oxidized thioredoxin  (cytosol)
   Genes: ERR2221376.contigs.RAST.CDS.3605 or ERR2221376.contigs.RAST.CDS.2037

31. 5-Nucleotidase (AMP), EC 3.1.3.5
   AMP + H2O => Adenosine + phosphate  (cytosol)
   Genes: ERR2221376.contigs.RAST.CDS.1484

32. guanosine-3,5-bis(diphosphate) 3-diphosphatase, EC 3.1.7.2
   H2O + Guanosine 3,5-bis(diphosphate) => GDP + Diphosphate  (cytosol)
   Genes: ERR2221376.contigs.RAST.CDS.3166 or ERR2221376.contigs.RAST.CDS.1126

33. ribonucleoside-triphosphate reductase (ATP), EC 1.17.4.2
   ATP + Reduced thioredoxin => dATP + H2O + Oxidized thioredoxin  (cytosol)
   Genes: ERR2221376.contigs.RAST.CDS.3605 or ERR2221376.contigs.RAST.CDS.2037

34. ribonucleoside-triphosphate reductase (GTP), EC 1.17.4.2
   GTP + Reduced thioredoxin => dGTP + H2O + Oxidized thioredoxin  (cytosol)
   Genes: ERR2221376.contigs.RAST.CDS.3605 or ERR2221376.contigs.RAST.CDS.2037

35. Thymidine Kinase (ATP:Thymidine), EC 2.7.1.145, 2.7.1.21
   ATP + Thymidine => ADP + dTMP + H+  (cytosol)
   Genes: ERR2221376.contigs.RAST.CDS.3215

36. UMP Kinase, EC 2.7.4.14, 2.7.4.22, 2.7.4.4
   ATP + UMP <=> ADP + UDP  (cytosol)

37. Deoxyadenosine Kinase, EC 2.7.1.145, 2.7.1.74, 2.7.1.76
   ATP + 2-deoxyadenosine => ADP + dAMP(2-) + H+  (cytosol)
   Genes: ERR2221376.contigs.RAST.CDS.486 and ERR2221376.contigs.RAST.CDS.486

38. 5-Nucleotidase (dAMP), EC 3.1.3.5, 3.1.3.89
   dAMP(2-) + H2O => 2-deoxyadenosine + phosphate  (cytosol)
   Genes: ERR2221376.contigs.RAST.CDS.1484

39. Deoxyguanylate Kinase (dGMP:ATP), EC 2.7.4.12, 2.7.4.13, 2.7.4.8
   ATP + dGMP <=> ADP + dGDP  (cytosol)
   Genes: ERR2221376.contigs.RAST.CDS.1242 or ERR2221376.contigs.RAST.CDS.2938

40. 5-Nucleotidase (dGMP), EC 3.1.3.5, 3.1.3.89
   dGMP + H2O => Deoxyguanosine + phosphate  (cytosol)
   Genes: ERR2221376.contigs.RAST.CDS.1484

41. ATP:Deoxyguanosine 5-Phosphotransferase, EC 2.7.1.113
   ATP + Deoxyguanosine => ADP + dGMP + H+  (cytosol)
   Genes: ERR2221376.contigs.RAST.CDS.486 and ERR2221376.contigs.RAST.CDS.486

Subsystem: Nucleotide interconversion